IMP biosynthesis via de novo pathway in Francisella tularensis subsp. tularensis SCHU S4

Class: Purine metabolism. Proteins placed by automatic annotation (unreviewed entries).

Sub-pathway: IMP from 5-formamido-1-(5-phospho-D-ribosyl)imidazole-4-carboxamide
Step 1 of 1: IMP cyclohydrolase (EC 3.5.4.10); phosphoribosylaminoimidazolecarboxamide formyltransferase (EC 2.1.2.3). Genes: purH (FTT_0203c, Q5NI79)
  IMP + H2O = 5-formamido-1-(5-phospho-D-ribosyl)imidazole-4-carboxamide [RHEA:18445]
  (6R)-10-formyltetrahydrofolate + 5-amino-1-(5-phospho-beta-D-ribosyl)imidazole-4-carboxamide = 5-formamido-1-(5-phospho-D-ribosyl)imidazole-4-carboxamide + (6S)-5,6,7,8-tetrahydrofolate [RHEA:22192]

Sub-pathway: N(1)-(5-phospho-D-ribosyl)glycinamide from 5-phospho-alpha-D-ribose 1-diphosphate
Step 1 of 2: amidophosphoribosyltransferase (EC 2.4.2.14). Genes: purF (FTT_1721c, Q5NEB9)
  5-phospho-beta-D-ribosylamine + L-glutamate + diphosphate = 5-phospho-alpha-D-ribose 1-diphosphate + L-glutamine + H2O [RHEA:14905]

Sub-pathway: N(2)-formyl-N(1)-(5-phospho-D-ribosyl)glycinamide from N(1)-(5-phospho-D-ribosyl)glycinamide (10-formyl THF route)
Step 1 of 1: phosphoribosylglycinamide formyltransferase 1 (EC 2.1.2.2). Genes: purN (FTT_0895, Q5NGF0)
  N(1)-(5-phospho-beta-D-ribosyl)glycinamide + (6R)-10-formyltetrahydrofolate = N(2)-formyl-N(1)-(5-phospho-beta-D-ribosyl)glycinamide + (6S)-5,6,7,8-tetrahydrofolate + H(+) [RHEA:15053]

Sub-pathway: 5-amino-1-(5-phospho-D-ribosyl)imidazole from N(2)-formyl-N(1)-(5-phospho-D-ribosyl)glycinamide
Step 1 of 2: phosphoribosylformylglycinamidine synthase (EC 6.3.5.3). Genes: purL (FTT_1720c, Q5NEC0)
  N(2)-formyl-N(1)-(5-phospho-beta-D-ribosyl)glycinamide + L-glutamine + ATP + H2O = 2-formamido-N(1)-(5-O-phospho-beta-D-ribosyl)acetamidine + L-glutamate + ADP + phosphate + H(+) [RHEA:17129]
Step 2 of 2: phosphoribosylformylglycinamidine cyclo-ligase (EC 6.3.3.1). Genes: purM (FTT_0893, Q5NGF2)
  2-formamido-N(1)-(5-O-phospho-beta-D-ribosyl)acetamidine + ATP = 5-amino-1-(5-phospho-beta-D-ribosyl)imidazole + ADP + phosphate + H(+) [RHEA:23032]

Sub-pathway: 5-amino-1-(5-phospho-D-ribosyl)imidazole-4-carboxylate from 5-amino-1-(5-phospho-D-ribosyl)imidazole (N5-CAIR route)
Step 1 of 2: 5-(carboxyamino)imidazole ribonucleotide synthase (EC 6.3.4.18). Genes: purK (FTT_0897, Q5NGE8)
  5-amino-1-(5-phospho-beta-D-ribosyl)imidazole + hydrogencarbonate + ATP = 5-carboxyamino-1-(5-phospho-D-ribosyl)imidazole + ADP + phosphate + 2 H(+) [RHEA:19317]
Step 2 of 2: 5-(carboxyamino)imidazole ribonucleotide mutase (EC 5.4.99.18). Genes: purE (FTT_0896, Q5NGE9)
  5-carboxyamino-1-(5-phospho-D-ribosyl)imidazole + H(+) = 5-amino-1-(5-phospho-D-ribosyl)imidazole-4-carboxylate [RHEA:13193]

Sub-pathway: 5-amino-1-(5-phospho-D-ribosyl)imidazole-4-carboxamide from 5-amino-1-(5-phospho-D-ribosyl)imidazole-4-carboxylate
Step 1 of 2: phosphoribosylaminoimidazolesuccinocarboxamide synthase (EC 6.3.2.6); phosphoribosylamine--glycine ligase (EC 6.3.4.13). Genes: purCD (FTT_0894, Q5NGF1)
  5-amino-1-(5-phospho-D-ribosyl)imidazole-4-carboxylate + L-aspartate + ATP = (2S)-2-[5-amino-1-(5-phospho-beta-D-ribosyl)imidazole-4-carboxamido]succinate + ADP + phosphate + 2 H(+) [RHEA:22628]
  5-phospho-beta-D-ribosylamine + glycine + ATP = N(1)-(5-phospho-beta-D-ribosyl)glycinamide + ADP + phosphate + H(+) [RHEA:17453]
Step 2 of 2: adenylosuccinate lyase (EC 4.3.2.2). Genes: purB (FTT_0015, Q5NIQ1)
  (2S)-2-[5-amino-1-(5-phospho-beta-D-ribosyl)imidazole-4-carboxamido]succinate = 5-amino-1-(5-phospho-beta-D-ribosyl)imidazole-4-carboxamide + fumarate [RHEA:23920]
  N(6)-(1,2-dicarboxyethyl)-AMP = fumarate + AMP [RHEA:16853]
